Fatty acid beta-oxidation in Ampelomyces quisqualis

Class: Lipid metabolism. Proteins placed by automatic annotation (unreviewed entries).

Member: enoyl-CoA hydratase 2 (EC 4.2.1.119); (3R)-hydroxyacyl-CoA dehydrogenase (EC 1.1.1.n12). Genes: BDU57DRAFT_522119 (A0A6A5QFK3)
  a (3R)-3-hydroxyacyl-CoA = a (2E)-enoyl-CoA + H2O [RHEA:26526]
  a (3R)-3-hydroxyacyl-CoA + NAD(+) = a 3-oxoacyl-CoA + NADH + H(+) [RHEA:32711]
Other members. Genes: BDU57DRAFT_524658 (A0A6A5Q6L8)
